# Sobic.004G270600 targets

Organism: Sorghum bicolor
Source: PlantRegMap
Method: promoter scan with the factor's binding motif, no further support

Genes with the motif in their promoter (422):
Sobic.001G007200 Sobic.001G007300 Sobic.001G013500 Sobic.001G013600 Sobic.001G016800 Sobic.001G023300 Sobic.001G032700 Sobic.001G038900 Sobic.001G044100 Sobic.001G052800 Sobic.001G063000 Sobic.001G071700 Sobic.001G073000 Sobic.001G077400 Sobic.001G103100 Sobic.001G107500 Sobic.001G124200 Sobic.001G129000 Sobic.001G129100 Sobic.001G144150 Sobic.001G146900 Sobic.001G154450 Sobic.001G159100 Sobic.001G159600 Sobic.001G178000
Sobic.001G183300 Sobic.001G191900 Sobic.001G193300 Sobic.001G198100 Sobic.001G205000 Sobic.001G218701 Sobic.001G220900 Sobic.001G221700 Sobic.001G247600 Sobic.001G250150 Sobic.001G261476 Sobic.001G261501 Sobic.001G261509 Sobic.001G279300 Sobic.001G286400 Sobic.001G288400 Sobic.001G289600 Sobic.001G305100 Sobic.001G306000 Sobic.001G311400 Sobic.001G311500 Sobic.001G317800 Sobic.001G318432 Sobic.001G326300 Sobic.001G343100
Sobic.001G359300 Sobic.001G371200 Sobic.001G378150 Sobic.001G383200 Sobic.001G401300 Sobic.001G416000 Sobic.001G425150 Sobic.001G433800 Sobic.001G444100 Sobic.001G447300 Sobic.001G452600 Sobic.001G466900 Sobic.001G474500 Sobic.001G514500 Sobic.001G530700 Sobic.001G541300 Sobic.002G000700 Sobic.002G008500 Sobic.002G028700 Sobic.002G034100 Sobic.002G050300 Sobic.002G051600 Sobic.002G084700 Sobic.002G121701 Sobic.002G123500
Sobic.002G131900 Sobic.002G139750 Sobic.002G144800 Sobic.002G149200 Sobic.002G152600 Sobic.002G159800 Sobic.002G166900 Sobic.002G167100 Sobic.002G168300 Sobic.002G175400 Sobic.002G177200 Sobic.002G216500 Sobic.002G217300 Sobic.002G219200 Sobic.002G221700 Sobic.002G223401 Sobic.002G237700 Sobic.002G240900 Sobic.002G244500 Sobic.002G245700 Sobic.002G256601 Sobic.002G259400 Sobic.002G268600 Sobic.002G273100 Sobic.002G275200
Sobic.002G276100 Sobic.002G283300 Sobic.002G286900 Sobic.002G303300 Sobic.002G303600 Sobic.002G306600 Sobic.002G312800 Sobic.002G317900 Sobic.002G328200 Sobic.002G331100 Sobic.002G361300 Sobic.002G367000 Sobic.002G370900 Sobic.002G377300 Sobic.002G398500 Sobic.002G406300 Sobic.002G422200 Sobic.002G423000 Sobic.002G423700 Sobic.002G429700 Sobic.003G001751 Sobic.003G010900 Sobic.003G022400 Sobic.003G040500 Sobic.003G051100
Sobic.003G058800 Sobic.003G059200 Sobic.003G069200 Sobic.003G072300 Sobic.003G075500 Sobic.003G085400 Sobic.003G085700 Sobic.003G109150 Sobic.003G118500 Sobic.003G122200 Sobic.003G143800 Sobic.003G155100 Sobic.003G179100 Sobic.003G188900 Sobic.003G203000 Sobic.003G203300 Sobic.003G229700 Sobic.003G233500 Sobic.003G235700 Sobic.003G235800 Sobic.003G244900 Sobic.003G248901 Sobic.003G252000 Sobic.003G252700 Sobic.003G253650
Sobic.003G257050 Sobic.003G261500 Sobic.003G262500 Sobic.003G281200 Sobic.003G286600 Sobic.003G290100 Sobic.003G294550 Sobic.003G309500 Sobic.003G311400 Sobic.003G315700 Sobic.003G321101 Sobic.003G353400 Sobic.003G354232 Sobic.003G364500 Sobic.003G368800 Sobic.003G370300 Sobic.003G375100 Sobic.003G384750 Sobic.003G398400 Sobic.003G401500 Sobic.003G421600 Sobic.003G424300 Sobic.003G425600 Sobic.003G435500 Sobic.003G438800
Sobic.004G018000 Sobic.004G024600 Sobic.004G026700 Sobic.004G027100 Sobic.004G033400 Sobic.004G038500 Sobic.004G039500 Sobic.004G056100 Sobic.004G060766 Sobic.004G063750 Sobic.004G071800 Sobic.004G072950 Sobic.004G080500 Sobic.004G089400 Sobic.004G099700 Sobic.004G104000 Sobic.004G115800 Sobic.004G124601 Sobic.004G133900 Sobic.004G143201 Sobic.004G159000 Sobic.004G159866 Sobic.004G181200 Sobic.004G181400 Sobic.004G188100
Sobic.004G195400 Sobic.004G201100 Sobic.004G212200 Sobic.004G213400 Sobic.004G216100 Sobic.004G217000 Sobic.004G225600 Sobic.004G232201 Sobic.004G238801 Sobic.004G263600 Sobic.004G269800 Sobic.004G270750 Sobic.004G281750 Sobic.004G294500 Sobic.004G301250 Sobic.004G305300 Sobic.004G306300 Sobic.004G308900 Sobic.004G323700 Sobic.004G329400 Sobic.004G339600 Sobic.004G350500 Sobic.004G352750 Sobic.004G352800 Sobic.005G024000
Sobic.005G026200 Sobic.005G028400 Sobic.005G048400 Sobic.005G070301 Sobic.005G071300 Sobic.005G071500 Sobic.005G076800 Sobic.005G080025 Sobic.005G087500 Sobic.005G104600 Sobic.005G104700 Sobic.005G108700 Sobic.005G115800 Sobic.005G134900 Sobic.005G143500 Sobic.005G157200 Sobic.005G160200 Sobic.005G161200 Sobic.005G172500 Sobic.005G174200 Sobic.005G178300 Sobic.005G180500 Sobic.005G181100 Sobic.005G181500 Sobic.005G185000
Sobic.005G200800 Sobic.005G203900 Sobic.005G210200 Sobic.005G210700 Sobic.005G228900 Sobic.005G230300 Sobic.006G002800 Sobic.006G006200 Sobic.006G010400 Sobic.006G040500 Sobic.006G055700 Sobic.006G080500 Sobic.006G080800 Sobic.006G083100 Sobic.006G105750 Sobic.006G122600 Sobic.006G123200 Sobic.006G155100 Sobic.006G155900 Sobic.006G174050 Sobic.006G174100 Sobic.006G183100 Sobic.006G188500 Sobic.006G191500 Sobic.006G195400
Sobic.006G205300 Sobic.006G218950 Sobic.006G220100 Sobic.006G238300 Sobic.006G238400 Sobic.006G247300 Sobic.006G259201 Sobic.006G275401 Sobic.006G281600 Sobic.007G001600 Sobic.007G018550 Sobic.007G032100 Sobic.007G034100 Sobic.007G053600 Sobic.007G068900 Sobic.007G077200 Sobic.007G086100 Sobic.007G090418 Sobic.007G102600 Sobic.007G117100 Sobic.007G122000 Sobic.007G125400 Sobic.007G125900 Sobic.007G144200 Sobic.007G146600
Sobic.007G176100 Sobic.007G181300 Sobic.007G182000 Sobic.007G190700 Sobic.007G194100 Sobic.007G194300 Sobic.007G202480 Sobic.007G209300 Sobic.007G220400 Sobic.007G224700 Sobic.007G225300 Sobic.008G005100 Sobic.008G012600 Sobic.008G013000 Sobic.008G022300 Sobic.008G024700 Sobic.008G025000 Sobic.008G026500 Sobic.008G031800 Sobic.008G039300 Sobic.008G041600 Sobic.008G042200 Sobic.008G057900 Sobic.008G061401 Sobic.008G067600
Sobic.008G076200 Sobic.008G076900 Sobic.008G088400 Sobic.008G088600 Sobic.008G088836 Sobic.008G088848 Sobic.008G105500 Sobic.008G118800 Sobic.008G120200 Sobic.008G122600 Sobic.008G132900 Sobic.008G142450 Sobic.008G146301 Sobic.008G152200 Sobic.008G152800 Sobic.008G181100 Sobic.008G186000 Sobic.008G192300 Sobic.009G000400 Sobic.009G017800 Sobic.009G019400 Sobic.009G037800 Sobic.009G057000 Sobic.009G057900 Sobic.009G066300
Sobic.009G071600 Sobic.009G084800 Sobic.009G094600 Sobic.009G095480 Sobic.009G098400 Sobic.009G112300 Sobic.009G112500 Sobic.009G116200 Sobic.009G118300 Sobic.009G119600 Sobic.009G134766 Sobic.009G139600 Sobic.009G146100 Sobic.009G150700 Sobic.009G151400 Sobic.009G151800 Sobic.009G159000 Sobic.009G171750 Sobic.009G181100 Sobic.009G188800 Sobic.009G197200 Sobic.009G199750 Sobic.009G203600 Sobic.009G204200 Sobic.009G204300
Sobic.009G205200 Sobic.009G209200 Sobic.009G210800 Sobic.009G216800 Sobic.009G217100 Sobic.009G217800 Sobic.009G221200 Sobic.009G227900 Sobic.010G020700 Sobic.010G033600 Sobic.010G033800 Sobic.010G037200 Sobic.010G042300 Sobic.010G045833 Sobic.010G056200 Sobic.010G064800 Sobic.010G076500 Sobic.010G077225 Sobic.010G079600 Sobic.010G090100 Sobic.010G091250 Sobic.010G100900 Sobic.010G102050 Sobic.010G105100 Sobic.010G121000
Sobic.010G126100 Sobic.010G136900 Sobic.010G146400 Sobic.010G150200 Sobic.010G166700 Sobic.010G172300 Sobic.010G176600 Sobic.010G198600 Sobic.010G212500 Sobic.010G215400 Sobic.010G219400 Sobic.010G224501 Sobic.010G225300 Sobic.010G247300 Sobic.010G250300 Sobic.010G270100 Sobic.010G273400 Sobic.010G274500 Sobic.K002300 Sobic.K005600 Sobic.K006800 Sobic.K007000
